Bile acid biosynthesis in Crocodylus porosus

Class: Lipid metabolism. Proteins placed by automatic annotation (unreviewed entries).

Member: cholesterol 7alpha-monooxygenase (EC 1.14.14.23). Genes: CYP7A1 (A0A7M4FFR9)
  cholesterol + reduced [NADPH--hemoprotein reductase] + O2 = 7alpha-hydroxycholesterol + oxidized [NADPH--hemoprotein reductase] + H2O + H(+) [RHEA:21812]
